Glycolysis/gluconeogenesis in Shigella sonnei FDAARGOS 71
Subsystem of AGORA2 Shigella sonnei FDAARGOS 71, a genome-scale metabolic model of Shigella sonnei FDAARGOS 71, version 2.01. It holds 33 reactions and 43 genes.

1. 6-phospho-beta-glucosidase, EC 3.2.1.86
   H2O + Salicin 6-phosphate -> 2-(Hydroxymethyl)phenol + D-Glucose 6-phosphate  (cytosol)
   Genes: Shigella_sonnei_FDAARGOS_71__.RAST.CDS.1866 or Shigella_sonnei_FDAARGOS_71__.RAST.CDS.1868 or Shigella_sonnei_FDAARGOS_71__.RAST.CDS.918 or Shigella_sonnei_FDAARGOS_71__.RAST.CDS.4300

2. alpha-D-Glucose 6-phosphate ketol-isomerase, EC 5.3.1.9
   D-Glucose 6-phosphate <-> beta-D-glucose 6-phosphate  (cytosol)
   Genes: Shigella_sonnei_FDAARGOS_71__.RAST.CDS.2171

3. beta-D-Glucose 6-phosphate ketol-isomerase, EC 5.3.1.9
   beta-D-glucose 6-phosphate <-> D-Fructose 6-phosphate  (cytosol)
   Genes: Shigella_sonnei_FDAARGOS_71__.RAST.CDS.2171

4. Phosphofructokinase, EC 2.7.1.11
   ATP + D-Fructose 6-phosphate -> ADP + D-Fructose 1,6-bisphosphate + H+  (cytosol)
   Genes: Shigella_sonnei_FDAARGOS_71__.RAST.CDS.4103 or Shigella_sonnei_FDAARGOS_71__.RAST.CDS.2053

5. Fructose-Bisphosphate Aldolase, EC 4.1.2.13
   D-Fructose 1,6-bisphosphate <-> Dihydroxyacetone phosphate + Glyceraldehyde 3-phosphate  (cytosol)
   Genes: Shigella_sonnei_FDAARGOS_71__.RAST.CDS.942 or Shigella_sonnei_FDAARGOS_71__.RAST.CDS.4952

6. Triose-Phosphate Isomerase, EC 5.3.1.1
   Dihydroxyacetone phosphate <-> Glyceraldehyde 3-phosphate  (cytosol)
   Genes: Shigella_sonnei_FDAARGOS_71__.RAST.CDS.2056

7. Glyceraldehyde-3-Phosphate Dehydrogenase, EC 1.2.1.12, 1.2.1.59
   Glyceraldehyde 3-phosphate + NAD+ + phosphate <-> 3-Phospho-D-glyceroyl phosphate + H+ + NADH  (cytosol)
   Genes: Shigella_sonnei_FDAARGOS_71__.RAST.CDS.4046 or Shigella_sonnei_FDAARGOS_71__.RAST.CDS.4480 or Shigella_sonnei_FDAARGOS_71__.RAST.CDS.4483

8. Acylphosphatase, EC 3.6.1.7
   3-Phospho-D-glyceroyl phosphate + H2O -> 3-Phospho-D-glycerate + H+ + phosphate  (cytosol)
   Genes: Shigella_sonnei_FDAARGOS_71__.RAST.CDS.3584

9. Phosphoglycerate Kinase, EC 2.7.2.3
   3-Phospho-D-glycerate + ATP <-> 3-Phospho-D-glyceroyl phosphate + ADP  (cytosol)
   Genes: Shigella_sonnei_FDAARGOS_71__.RAST.CDS.943

10. Phosphoglycerate Mutase, EC 5.4.2.1, 5.4.2.11, 5.4.2.12
   D-Glycerate 2-phosphate <-> 3-Phospho-D-glycerate  (cytosol)
   Genes: (Shigella_sonnei_FDAARGOS_71__.RAST.CDS.2543 or Shigella_sonnei_FDAARGOS_71__.RAST.CDS.3282) or Shigella_sonnei_FDAARGOS_71__.RAST.CDS.1718

11. Fructose-Bisphosphatase, EC 3.1.3.11
   D-Fructose 1,6-bisphosphate + H2O -> D-Fructose 6-phosphate + phosphate  (cytosol)
   Genes: Shigella_sonnei_FDAARGOS_71__.RAST.CDS.2062 or Shigella_sonnei_FDAARGOS_71__.RAST.CDS.2402

12. Glucose-6-Phosphate Isomerase, EC 5.3.1.9
   D-Glucose 6-phosphate <-> D-Fructose 6-phosphate  (cytosol)
   Genes: Shigella_sonnei_FDAARGOS_71__.RAST.CDS.2171

13. phosphoglucomutase, EC 5.4.2.2
   beta D-Glucose 1-phosphate <-> beta-D-glucose 6-phosphate  (cytosol)
   Genes: Shigella_sonnei_FDAARGOS_71__.RAST.CDS.4586

14. Phosphoglucomutase, EC 5.4.2.2, 5.4.2.5, 5.4.2.8
   D-Glucose 1-phosphate <-> D-Glucose 6-phosphate  (cytosol)
   Genes: Shigella_sonnei_FDAARGOS_71__.RAST.CDS.3219

15. Salicin 6 phosphate glucohydrolase, EC 3.2.1.86
   H2O + Salicin 6-phosphate -> 2-(Hydroxymethyl)phenol + beta-D-glucose 6-phosphate  (cytosol)
   Genes: Shigella_sonnei_FDAARGOS_71__.RAST.CDS.701 or (Shigella_sonnei_FDAARGOS_71__.RAST.CDS.1866 or Shigella_sonnei_FDAARGOS_71__.RAST.CDS.1868 or Shigella_sonnei_FDAARGOS_71__.RAST.CDS.918 or Shigella_sonnei_FDAARGOS_71__.RAST.CDS.4300)

16. Arbutin 6-phosphate glucohydrolase, EC 3.2.1.86
   Arbutin 6-phosphate + H2O -> D-Glucose 6-phosphate + Hydroquinone  (cytosol)
   Genes: Shigella_sonnei_FDAARGOS_71__.RAST.CDS.1866 or Shigella_sonnei_FDAARGOS_71__.RAST.CDS.1868 or Shigella_sonnei_FDAARGOS_71__.RAST.CDS.918 or Shigella_sonnei_FDAARGOS_71__.RAST.CDS.4300

17. Arbutin 6-phosphate glucohydrolase, EC 3.2.1.86
   Arbutin 6-phosphate + H2O -> beta-D-glucose 6-phosphate + Hydroquinone  (cytosol)
   Genes: Shigella_sonnei_FDAARGOS_71__.RAST.CDS.701 or (Shigella_sonnei_FDAARGOS_71__.RAST.CDS.1866 or Shigella_sonnei_FDAARGOS_71__.RAST.CDS.1868 or Shigella_sonnei_FDAARGOS_71__.RAST.CDS.918 or Shigella_sonnei_FDAARGOS_71__.RAST.CDS.4300)

18. Acetyl Coenzyme A Synthetase, EC 6.2.1.1
   Acetate + ATP + CoA -> Acetyl-CoA + AMP + Diphosphate  (cytosol)
   Genes: Shigella_sonnei_FDAARGOS_71__.RAST.CDS.2227

19. pyruvate dehydrogenase (dihydrolipoamide) reversible, EC 2.3.1.12
   S-Acetyldihydrolipoamide + CoA <-> Acetyl-CoA + dihydrolipoamide  (cytosol)
   Genes: Shigella_sonnei_FDAARGOS_71__.RAST.CDS.2677

20. pyruvate dehydrogenase (dihydrolipoamide dehydrogenase), EC 1.8.1.4
   dihydrolipoamide + NAD+ -> H+ + lipoamide + NADH  (cytosol)
   Genes: Shigella_sonnei_FDAARGOS_71__.RAST.CDS.2678 or Shigella_sonnei_FDAARGOS_71__.RAST.CDS.2678 or Shigella_sonnei_FDAARGOS_71__.RAST.CDS.2888

21. alcohol dehydrogenase (ethanol), EC 1.1.1.1, 1.1.1.71
   Ethanol + NAD+ <-> Acetaldehyde + H+ + NADH  (cytosol)
   Genes: Shigella_sonnei_FDAARGOS_71__.RAST.CDS.2445 or Shigella_sonnei_FDAARGOS_71__.RAST.CDS.2011 or Shigella_sonnei_FDAARGOS_71__.RAST.CDS.2875 or Shigella_sonnei_FDAARGOS_71__.RAST.CDS.4730 or Shigella_sonnei_FDAARGOS_71__.RAST.CDS.4358

22. 6-phospho-beta-glucosidase, EC 3.2.1.86
   6-Phospho-beta-D-glucosyl-(1,4)-D-glucose + H2O -> D-Glucose 6-phosphate + D-glucose  (cytosol)
   Genes: Shigella_sonnei_FDAARGOS_71__.RAST.CDS.1866 or Shigella_sonnei_FDAARGOS_71__.RAST.CDS.1868 or Shigella_sonnei_FDAARGOS_71__.RAST.CDS.918 or Shigella_sonnei_FDAARGOS_71__.RAST.CDS.4300

23. aldose 1-epimerase (glucose), reversible, EC 5.1.3.3
   beta D-glucose <-> D-glucose  (cytosol)
   Genes: Shigella_sonnei_FDAARGOS_71__.RAST.CDS.2014 or Shigella_sonnei_FDAARGOS_71__.RAST.CDS.3283

24. Hexokinase (D-Glucose:ATP), EC 2.7.1.1, 2.7.1.2
   ATP + D-glucose -> ADP + D-Glucose 6-phosphate + H+  (cytosol)
   Genes: Shigella_sonnei_FDAARGOS_71__.RAST.CDS.310

25. Enolase, EC 4.2.1.11
   D-Glycerate 2-phosphate <-> H2O + Phosphoenolpyruvate  (cytosol)
   Genes: Shigella_sonnei_FDAARGOS_71__.RAST.CDS.789

26. Pyruvate Kinase, EC 2.7.1.40
   ADP + H+ + Phosphoenolpyruvate -> ATP + Pyruvate  (cytosol)
   Genes: Shigella_sonnei_FDAARGOS_71__.RAST.CDS.4151 or Shigella_sonnei_FDAARGOS_71__.RAST.CDS.3944

27. L-Lactate Dehydrogenase, EC 1.1.1.27
   L-lactate + NAD+ <-> H+ + NADH + Pyruvate  (cytosol)
   Genes: Shigella_sonnei_FDAARGOS_71__.RAST.CDS.1725

28. phosphoenolpyruvate synthase, EC 2.7.9.2
   ATP + H2O + Pyruvate -> AMP + 2 H+ + Phosphoenolpyruvate + phosphate  (cytosol)
   Genes: Shigella_sonnei_FDAARGOS_71__.RAST.CDS.4127

29. fructose-1-phosphate kinase, EC 2.7.1.56
   ATP + D-Fructose 1-phosphate -> ADP + D-Fructose 1,6-bisphosphate + H+  (cytosol)
   Genes: unknown gene and Shigella_sonnei_FDAARGOS_71__.RAST.CDS.14

30. Glucose-1-phosphatase, irreversible
   D-Glucose 1-phosphate + H2O -> D-glucose + phosphate  (cytosol)
   Genes: Shigella_sonnei_FDAARGOS_71__.RAST.CDS.3624

31. glucose-1-phosphate adenylyltransferase, EC 2.7.7.27
   ATP + D-Glucose 1-phosphate + H+ -> ADP alpha-D-glucoside(2-) + Diphosphate  (cytosol)
   Genes: Shigella_sonnei_FDAARGOS_71__.RAST.CDS.1584 and unknown gene

32. ATPD-glucose 6-phosphotransferase, EC 2.7.1.1
   ATP + beta D-glucose -> ADP + beta-D-glucose 6-phosphate + H+  (cytosol)
   Genes: Shigella_sonnei_FDAARGOS_71__.RAST.CDS.310

33. Phosphofructokinase, EC 2.7.1.11
   ATP + D-Tagatose 6-phosphate -> ADP + H+ + D-Tagatose 1,6-biphosphate  (cytosol)
   Genes: (unknown gene and Shigella_sonnei_FDAARGOS_71__.RAST.CDS.14) or Shigella_sonnei_FDAARGOS_71__.RAST.CDS.2053

Genes: Shigella_sonnei_FDAARGOS_71__.RAST.CDS.1866, Shigella_sonnei_FDAARGOS_71__.RAST.CDS.1868, Shigella_sonnei_FDAARGOS_71__.RAST.CDS.918, Shigella_sonnei_FDAARGOS_71__.RAST.CDS.4300, Shigella_sonnei_FDAARGOS_71__.RAST.CDS.701, Shigella_sonnei_FDAARGOS_71__.RAST.CDS.2227, Shigella_sonnei_FDAARGOS_71__.RAST.CDS.3584, Shigella_sonnei_FDAARGOS_71__.RAST.CDS.2445, Shigella_sonnei_FDAARGOS_71__.RAST.CDS.2011, Shigella_sonnei_FDAARGOS_71__.RAST.CDS.2875, Shigella_sonnei_FDAARGOS_71__.RAST.CDS.4730, Shigella_sonnei_FDAARGOS_71__.RAST.CDS.4358, Shigella_sonnei_FDAARGOS_71__.RAST.CDS.789, Shigella_sonnei_FDAARGOS_71__.RAST.CDS.942, Shigella_sonnei_FDAARGOS_71__.RAST.CDS.4952, Shigella_sonnei_FDAARGOS_71__.RAST.CDS.2062, Shigella_sonnei_FDAARGOS_71__.RAST.CDS.2402, Shigella_sonnei_FDAARGOS_71__.RAST.CDS.14, Shigella_sonnei_FDAARGOS_71__.RAST.CDS.3624, Shigella_sonnei_FDAARGOS_71__.RAST.CDS.2171, Shigella_sonnei_FDAARGOS_71__.RAST.CDS.2014, Shigella_sonnei_FDAARGOS_71__.RAST.CDS.3283, Shigella_sonnei_FDAARGOS_71__.RAST.CDS.4046, Shigella_sonnei_FDAARGOS_71__.RAST.CDS.4480, Shigella_sonnei_FDAARGOS_71__.RAST.CDS.4483, Shigella_sonnei_FDAARGOS_71__.RAST.CDS.1584, Shigella_sonnei_FDAARGOS_71__.RAST.CDS.310, Shigella_sonnei_FDAARGOS_71__.RAST.CDS.1725, Shigella_sonnei_FDAARGOS_71__.RAST.CDS.2677, Shigella_sonnei_FDAARGOS_71__.RAST.CDS.2678, Shigella_sonnei_FDAARGOS_71__.RAST.CDS.2888, Shigella_sonnei_FDAARGOS_71__.RAST.CDS.4103, Shigella_sonnei_FDAARGOS_71__.RAST.CDS.2053, Shigella_sonnei_FDAARGOS_71__.RAST.CDS.943, Shigella_sonnei_FDAARGOS_71__.RAST.CDS.2543, Shigella_sonnei_FDAARGOS_71__.RAST.CDS.3282, Shigella_sonnei_FDAARGOS_71__.RAST.CDS.1718, Shigella_sonnei_FDAARGOS_71__.RAST.CDS.3219, Shigella_sonnei_FDAARGOS_71__.RAST.CDS.4586, Shigella_sonnei_FDAARGOS_71__.RAST.CDS.4127, Shigella_sonnei_FDAARGOS_71__.RAST.CDS.4151, Shigella_sonnei_FDAARGOS_71__.RAST.CDS.3944, Shigella_sonnei_FDAARGOS_71__.RAST.CDS.2056